Organism: Nonlabens marinus S1-08. Proteins placed by automatic annotation (unreviewed entries).

Sub-pathway: pyridoxine 5'-phosphate from D-erythrose 4-phosphate
Step 3 of 5: phosphoserine transaminase (EC 2.6.1.52). Genes: serC (NMS_2490, W8VRV3)
  O-phospho-L-serine + 2-oxoglutarate = 3-phosphooxypyruvate + L-glutamate [RHEA:14329]
  4-(phosphooxy)-L-threonine + 2-oxoglutarate = (R)-3-hydroxy-2-oxo-4-phosphooxybutanoate + L-glutamate [RHEA:16573]
Step 5 of 5: pyridoxine 5'-phosphate synthase (EC 2.6.99.2). Genes: pdxJ (NMS_1034, W8VV10)
  3-amino-2-oxopropyl phosphate + 1-deoxy-D-xylulose 5-phosphate = pyridoxine 5'-phosphate + phosphate + 2 H2O + H(+) [RHEA:15265]

Pathway: pyridoxine 5'-phosphate biosynthesis (cofactor biosynthesis) in Nonlabens marinus S1-08.
